Organism: Medicago truncatula
Source: MapMan bin assignment (PLAZA 5.0)

Pseudouridine synthase component Nap57/CBF5 (1):
Medtr4g074160

Core component Gar1 (1):
Medtr7g085640

Core component Nop10 (2):
Medtr7g097110, Medtr8g069770

Non-core component Nhp2/Naf1 (3):
Medtr7g116780, Medtr0072s0050, Medtr2g090095

MapMan bin: Protein biosynthesis > ribosome biogenesis > rRNA biosynthesis > post-transcriptional rRNA modification > pseudouridylation > H/ACA small nucleolar ribonucleoprotein (snoRNP) rRNA pseudouridylation complex
Identifier: 17.1.1.2.2.1
Parent bin: Protein biosynthesis > ribosome biogenesis > rRNA biosynthesis > post-transcriptional rRNA modification > pseudouridylation
Child terms with annotated genes: Protein biosynthesis > ribosome biogenesis > rRNA biosynthesis > post-transcriptional rRNA modification > pseudouridylation > H/ACA small nucleolar ribonucleoprotein (snoRNP) rRNA pseudouridylation complex > pseudouridine synthase component Nap57/CBF5 (1); Protein biosynthesis > ribosome biogenesis > rRNA biosynthesis > post-transcriptional rRNA modification > pseudouridylation > H/ACA small nucleolar ribonucleoprotein (snoRNP) rRNA pseudouridylation complex > core component Gar1 (1); Protein biosynthesis > ribosome biogenesis > rRNA biosynthesis > post-transcriptional rRNA modification > pseudouridylation > H/ACA small nucleolar ribonucleoprotein (snoRNP) rRNA pseudouridylation complex > core component Nop10 (2); Protein biosynthesis > ribosome biogenesis > rRNA biosynthesis > post-transcriptional rRNA modification > pseudouridylation > H/ACA small nucleolar ribonucleoprotein (snoRNP) rRNA pseudouridylation complex > non-core component Nhp2/Naf1 (3)
